PORCN
Organism: Homo sapiens
Evidence: text mining, prediction, high-throughput screens or automatic expansion of pathway diagrams; not curated as such by hand
Identifier: Q9H237
Protein name: Protein-serine O-palmitoleoyltransferase porcupine

Text-mined or predicted regulation:
- Transcription factors without a cited paper, each regulates transcription of PORCN: CEBPA, CTCF, EGR1, ESR1, FOS, TFAP2C [PAZAR, DoRothEA confidence D]; EP300 [ENCODE-distal]

Intercellular roles and location: intracellular, ligand regulator, receptor, transmembrane